Pathway: Cobalamin transport and metabolism - Parasphingorhabdus halotolerans
KEGG pathway phao04980
Organism: Parasphingorhabdus halotolerans (Prokaryotes > Bacteria > Alphaproteobacteria > Parasphingorhabdus)
The steps and any description are KEGG's general ones. This genome's genes are matched to them by orthology.
Class: Organismal Systems > Digestive system

## Interactions and regulation (reference wiring, genes placed by orthology)
- Key: -> activation, -| inhibition, => induced expression, =| repressed expression, --- binding, -+- dissociation, ..> indirect effect, -/- lost interaction, ... state change.
- HF685_14945 [MMAB] -> Cob(II)alamin (binding/association)
- Cobamide coenzyme -> scpA

## Genes
- HF685_14945: cob(I)yrinic acid a,c-diamide adenosyltransferase [K00798; EC 2.5.1.17]
- scpA (HF685_02325): methylmalonyl-CoA mutase [K01847; EC 5.4.99.2]
- metH (HF685_07520): methionine synthase [K00548; EC 2.1.1.13]
- HF685_07515: 5-methyltetrahydrofolate--homocysteine methyltransferase [K00548; EC 2.1.1.13]
